Pathway: Alanine, aspartate and glutamate metabolism - Clostridium cadaveris
KEGG pathway ccaa00250
Organism: Clostridium cadaveris (Prokaryotes > Bacteria > Clostridia > Clostridium)
Derived from the reference map by orthology, which does not show that the pathway is active here.
Class: Metabolism > Amino acid metabolism

## Reactions
* L-Glutamate <=> Ammonia + 2-Oxoglutarate. L-Glutamate + NADP+ + H2O <=> 2-Oxoglutarate + Ammonia + NADPH + H+ (R00248, EC 1.4.1.13). Catalysed by glutamate synthase (NADPH) small chain: gltA (KQH81_14110).
* L-Glutamine + 2-Oxoglutarate => L-Glutamate. 2 L-Glutamate + NADP+ <=> L-Glutamine + 2-Oxoglutarate + NADPH + H+ (R00114, EC 1.4.1.13). Catalysed by glutamate synthase (NADPH) small chain: gltA.
* L-Glutamate => L-Glutamine. ATP + L-Glutamate + Ammonia <=> ADP + Orthophosphate + L-Glutamine (R00253, EC 6.3.1.2). Catalysed by glutamine synthetase: KQH81_16455.
* L-Glutamine => Ammonia + L-Glutamate. L-Glutamine + H2O <=> L-Glutamate + Ammonia (R00256, EC 3.5.1.2, 6.3.5.5). Catalysed by glutaminase: glsA (KQH81_11400); carbamoyl-phosphate synthase large subunit: carB (KQH81_16475); carbamoyl-phosphate synthase small subunit: KQH81_16480.
* L-Glutamine => Carbamoyl phosphate. 2 ATP + L-Glutamine + HCO3- + H2O <=> 2 ADP + Orthophosphate + L-Glutamate + Carbamoyl phosphate (R00575, EC 6.3.5.5). Catalysed by carbamoyl-phosphate synthase large subunit: carB; carbamoyl-phosphate synthase small subunit: KQH81_16480.
* L-Glutamine => D-Glucosamine 6-phosphate. L-Glutamine + D-Fructose 6-phosphate <=> L-Glutamate + D-Glucosamine 6-phosphate (R00768, EC 2.6.1.16). Catalysed by glutamine---fructose-6-phosphate transaminase (isomerizing): glmS (KQH81_14995).
* L-Glutamine => 5-Phosphoribosylamine. 5-Phosphoribosylamine + Diphosphate + L-Glutamate <=> L-Glutamine + 5-Phospho-alpha-D-ribose 1-diphosphate + H2O (R01072, EC 2.4.2.14). Catalysed by amidophosphoribosyltransferase: KQH81_09235.
* Pyruvate => L-Alanine. L-Alanine + NAD+ + H2O <=> Pyruvate + Ammonia + NADH + H+ (R00396, EC 1.4.1.1). Catalysed by alanine dehydrogenase: ald (KQH81_14810).
* L-Aspartate <=> Oxaloacetate. L-Aspartate + 2-Oxoglutarate <=> Oxaloacetate + L-Glutamate (R00355, EC 2.6.1.1). Catalysed by aspartate aminotransferase: KQH81_08325.
* L-Aspartate => L-Alanine. L-Aspartate <=> L-Alanine + CO2 (R00397, EC 4.1.1.12). Catalysed by aspartate 4-decarboxylase: aspD (KQH81_05490).
* L-Aspartate => L-Asparagine. ATP + L-Aspartate + Ammonia <=> AMP + Diphosphate + L-Asparagine (R00483, EC 6.3.1.1). Catalysed by aspartate--ammonia ligase: asnA (KQH81_14800).
* L-Asparagine => L-Aspartate. L-Asparagine + H2O <=> L-Aspartate + Ammonia (R00485, EC 3.5.1.1). Catalysed by L-asparaginase: KQH81_07585.
* L-Aspartate => Fumarate. L-Aspartate <=> Fumarate + Ammonia (R00490, EC 4.3.1.1). Catalysed by aspartate ammonia-lyase: KQH81_05980.
* L-Aspartate <=> L-Asparagine. ATP + L-Aspartate + L-Glutamine + H2O <=> AMP + Diphosphate + L-Asparagine + L-Glutamate (R00578, EC 6.3.5.4). Catalysed by asparagine synthase (glutamine-hydrolysing): asnB (KQH81_04425).
* L-Aspartate => N6-(1,2-Dicarboxyethyl)-AMP. GTP + IMP + L-Aspartate <=> GDP + Orthophosphate + N6-(1,2-Dicarboxyethyl)-AMP (R01135, EC 6.3.4.4). Catalysed by adenylosuccinate synthase: KQH81_16995.
* N6-(1,2-Dicarboxyethyl)-AMP => Fumarate. N6-(1,2-Dicarboxyethyl)-AMP <=> Fumarate + AMP (R01083, EC 4.3.2.2). Catalysed by adenylosuccinate lyase: KQH81_08265.
* L-Aspartate => N-Carbamoyl-L-aspartate. Carbamoyl phosphate + L-Aspartate <=> Orthophosphate + N-Carbamoyl-L-aspartate (R01397, EC 2.1.3.2). Catalysed by aspartate carbamoyltransferase catalytic subunit: pyrB (KQH81_06330).
